Organism: Shimia litoralis. Proteins placed by automatic annotation (unreviewed entries).

Sub-pathway: L-homocysteine from O-succinyl-L-homoserine
Step 1 of 1. Genes: metZ (FAP39_05720, A0A4V6F218)
  O-succinyl-L-homoserine + hydrogen sulfide = L-homocysteine + succinate [RHEA:27826]

Sub-pathway: L-homoserine from L-aspartate
Step 1 of 3: aspartate kinase (EC 2.7.2.4). Genes: FAP39_04165 (A0A4U7NAI3)
  L-aspartate + ATP = 4-phospho-L-aspartate + ADP [RHEA:23776]
Step 2 of 3: aspartate-semialdehyde dehydrogenase (EC 1.2.1.11). Genes: asd (FAP39_02195, A0A4U7N7Y7)
  L-aspartate 4-semialdehyde + phosphate + NADP(+) = 4-phospho-L-aspartate + NADPH + H(+) [RHEA:24284]

Sub-pathway: O-acetyl-L-homoserine from L-homoserine
Step 1 of 1: homoserine O-acetyltransferase (EC 2.3.1.31). Genes: metAA (FAP39_07575, A0A4U7N5Y4)
  L-homoserine + acetyl-CoA = O-acetyl-L-homoserine + CoA [RHEA:13701]

Not placed at a step:
Other members. Genes: FAP39_12320 (A0A4U7N226)

Pathway: L-methionine biosynthesis via de novo pathway (amino-acid biosynthesis) in Shimia litoralis.
